DTTP biosynthesis in Carnobacterium maltaromaticum LMA28

Class: Pyrimidine metabolism. Proteins placed by automatic annotation (unreviewed entries).

Member: thymidylate synthase (EC 2.1.1.45). Genes: thyA (BN424_1584, K8E3Y5)
  dUMP + (6R)-5,10-methylene-5,6,7,8-tetrahydrofolate = 7,8-dihydrofolate + dTMP [RHEA:12104]
